# Nicotinate and nicotinamide metabolism - Dipodomys merriami (Merriam's kangaroo rat)
KEGG pathway dmer00760
Organism: Dipodomys merriami (Merriam's kangaroo rat) (Eukaryotes > Animals > Mammals > Rodents)
The steps and any description are KEGG's general ones. This genome's genes are matched to them by orthology.
Only part of this genome's gene assignments is listed here.
Class: Metabolism > Metabolism of cofactors and vitamins

NAD biosynthesis, aspartate => quinolinate => NAD (module M00115, partly present):
1) L-Aspartate => Iminoaspartate. L-Aspartate + NAD+ <=> Iminoaspartate + NADH + H+ (R07410, EC 1.4.1.21). Catalysed by aspartate dehydrogenase: Aspdh (138812751). Alternatively: L-Aspartate + NADP+ <=> Iminoaspartate + NADPH + H+ (R07407, EC 1.4.1.21). Catalysed by aspartate dehydrogenase: Aspdh.
2) Iminoaspartate => Quinolinate. Reaction R04292.
3) Quinolinate => Nicotinate D-ribonucleotide. Reaction R03348.
4) Nicotinate D-ribonucleotide <=> Deamino-NAD+. ATP + Nicotinate D-ribonucleotide <=> Diphosphate + Deamino-NAD+ (R03005, EC 2.7.7.1, 2.7.7.18). Catalysed by nicotinamide mononucleotide adenylyltransferase: Nmnat3 (138816022), Nmnat2 (138835767), Nmnat1 (138838156).
5) Deamino-NAD+ => NAD+. ATP + Deamino-NAD+ + L-Glutamine + H2O <=> AMP + Diphosphate + NAD+ + L-Glutamate (R00257, EC 6.3.5.1). Catalysed by NAD+ synthase (glutamine-hydrolysing): Nadsyn1 (138818671).

Further reactions:
* Nicotinate D-ribonucleotide => Nicotinate D-ribonucleoside. Nicotinate D-ribonucleotide + H2O <=> Nicotinate D-ribonucleoside + Orthophosphate (R03346, EC 3.1.3.5). Catalysed by 5'-nucleotidase: Nt5e (138819452).
* Nicotinate D-ribonucleoside <=> Nicotinate. Nicotinate D-ribonucleoside + Orthophosphate <=> Nicotinate + alpha-D-Ribose 1-phosphate + H+ (R02295, EC 2.4.2.1). Catalysed by purine-nucleoside phosphorylase: Pnp (138828513).
* Deamino-NAD+ => Nicotinate D-ribonucleotide. Deamino-NAD+ + H2O <=> AMP + Nicotinate D-ribonucleotide (R03004, EC 3.6.1.22, 3.6.1.9). Catalysed by ectonucleotide pyrophosphatase/phosphodiesterase family member 1/3: Enpp3 (138819415), Enpp1 (138819455); NAD+ diphosphatase: Nudt13 (138825893), Nudt12 (138832855).
* NAD+ => Nicotinamide. NAD+ + H2O <=> Nicotinamide + ADP-ribose (R00102, EC 3.2.2.6). Catalysed by ADP-ribosyl cyclase 1: Cd38 (138820672); ADP-ribosyl cyclase 2: Bst1 (138821061).
* Nicotinamide => 1-Methylnicotinamide. S-Adenosyl-L-methionine + Nicotinamide + H+ <=> S-Adenosyl-L-homocysteine + 1-Methylnicotinamide (R01269, EC 2.1.1.1). Catalysed by nicotinamide N-methyltransferase: Nnmt (138838948).
* 1-Methylnicotinamide => N1-Methyl-4-pyridone-5-carboxamide. 1-Methylnicotinamide + Oxygen + H2O <=> N1-Methyl-4-pyridone-5-carboxamide + Hydrogen peroxide + H+ (R04085, EC 1.2.3.1). Catalysed by aldehyde oxidase: 138809252.
* 1-Methylnicotinamide => N1-Methyl-2-pyridone-5-carboxamide. 1-Methylnicotinamide + Oxygen + H2O <=> N1-Methyl-2-pyridone-5-carboxamide + Hydrogen peroxide + H+ (R08408, EC 1.2.3.1). Catalysed by aldehyde oxidase: 138809252.
* NAD+ => Nicotinamide D-ribonucleotide. NAD+ + H2O <=> AMP + Nicotinamide D-ribonucleotide (R00103, EC 3.6.1.22, 3.6.1.9). Catalysed by ectonucleotide pyrophosphatase/phosphodiesterase family member 1/3: Enpp3, Enpp1; NAD+ diphosphatase: Nudt13, Nudt12.
* Nicotinamide D-ribonucleotide <=> NAD+. ATP + Nicotinamide D-ribonucleotide <=> Diphosphate + NAD+ (R00137, EC 2.7.7.1, 2.7.7.18). Catalysed by nicotinamide mononucleotide adenylyltransferase: Nmnat3, Nmnat2, Nmnat1.
* NAD+ => NADP+. ATP + NAD+ <=> ADP + NADP+ (R00104, EC 2.7.1.23). Catalysed by NAD+ kinase: Nadk (138838055), Nadk2 (138840728).
* NADP+ => Nicotinamide. NADP+ + Nicotinate <=> Nicotinamide + Nicotinic acid adenine dinucleotide phosphate (R00119, EC 2.4.99.20). Catalysed by ADP-ribosyl cyclase 1: Cd38; ADP-ribosyl cyclase 2: Bst1.
* NAD+ => Nicotinamide. NAD+ + Histone N6-acetyl-L-lysine + H2O <=> Nicotinamide + Histone-L-lysine + O-Acetyl-ADP-ribose + H+ (R10633, EC 2.3.1.286). Catalysed by NAD-dependent protein deacetylase sirtuin 5: Sirt5 (138828432); NAD-dependent protein deacetylase sirtuin 7: Sirt7 (138833262).
* NAD+ => Nicotinamide. NAD+ + Protein N6-acetyl-L-lysine + H2O <=> Nicotinamide + Protein lysine + O-Acetyl-ADP-ribose + H+ (R10634, EC 2.3.1.286). Catalysed by NAD-dependent protein deacetylase sirtuin 5: Sirt5; NAD-dependent protein deacetylase sirtuin 7: Sirt7.
* NAD+ <=> NADP+. NADPH + NAD+ + H+ <=> NADP+ + NADH + H+ (R13176, EC 7.1.1.1). Catalysed by proton-translocating NAD(P)+ transhydrogenase: Nnt (138840773).
* Nicotinamide D-ribonucleotide <=> Nicotinamide. Nicotinamide D-ribonucleotide + Diphosphate <=> Nicotinamide + 5-Phospho-alpha-D-ribose 1-diphosphate (R01271, EC 2.4.2.12). Catalysed by nicotinamide phosphoribosyltransferase: Nampt (138809578).
* Nicotinamide D-ribonucleotide => Nicotinamide-beta-riboside. Nicotinamide D-ribonucleotide + H2O <=> Nicotinamide-beta-riboside + Orthophosphate (R02323, EC 3.1.3.5). Catalysed by 5'-nucleotidase: Nt5e.
* Nicotinamide-beta-riboside <=> Nicotinamide. Nicotinamide-beta-riboside + Orthophosphate <=> Nicotinamide + alpha-D-Ribose 1-phosphate (R02294, EC 2.4.2.1). Catalysed by purine-nucleoside phosphorylase: Pnp.

Modules complete in this genome:
* NAD biosynthesis, tryptophan => quinolinate => NAD (M00912)
